Organism: Helianthus annuus
Source: MapMan bin assignment (PLAZA 5.0)

Doa10 E3 ligase complex (6):
HanXRQChr03g0070141 HanXRQChr05g0148261 HanXRQChr09g0250641 HanXRQChr09g0277281 HanXRQChr16g0509961 HanXRQChr16g0515001

MapMan bin: Protein homeostasis > ubiquitin-proteasome system > N-degron pathways > Ac/N-degron pathway
Identifier: 19.2.1.1
Parent bin: Protein homeostasis > ubiquitin-proteasome system > N-degron pathways
Child terms with annotated genes: Protein homeostasis > ubiquitin-proteasome system > N-degron pathways > Ac/N-degron pathway > Doa10 E3 ubiquitin ligase complex (6)
